Organism: Rathayibacter toxicus 70137, genome GCF_000875675.1 (Actinomycetota); 6 of 9 orthologous groups of one pathway present.

- FolE, GTP cyclohydrolase I (COG0302; EC 3.5.4.16): TI83_RS10430 (WP_042734385.1, 196 aa)
  GTP + H2O = 7,8-dihydroneopterin 3'-triphosphate + formate + H(+)
- NIF3, GTP cyclohydrolase II (COG0327; EC 3.5.4.16): TI83_RS06160 (WP_027691315.1, 271 aa)
  GTP + H2O = 7,8-dihydroneopterin 3'-triphosphate + formate + H(+)
- FolB, Dihydroneopterin aldolase (COG1539; EC 4.1.2.25): TI83_RS10420 (WP_081656788.1, 134 aa)
  7,8-dihydroneopterin = 6-hydroxymethyl-7,8-dihydropterin + glycolaldehyde
- FolK, 7,8-dihydro-6-hydroxymethylpterin-pyrophosphokinase (COG0801; EC 2.7.6.3): TI83_RS10415 (WP_228452398.1, 204 aa)
  6-hydroxymethyl-7,8-dihydropterin + ATP = (7,8-dihydropterin-6-yl)methyl diphosphate + AMP + H(+)
- FolP, Dihydropteroate synthase (COG0294; EC 2.5.1.15): TI83_RS10425 (WP_042734384.1, 286 aa)
  (7,8-dihydropterin-6-yl)methyl diphosphate + 4-aminobenzoate = 7,8-dihydropteroate + diphosphate
- FolC, Folylpolyglutamate synthase/Dihydrofolate synthase (COG0285; EC 6.3.2.12;EC 6.3.2.17): TI83_RS06090 (WP_156146112.1, 474 aa)
  7,8-dihydropteroate + L-glutamate + ATP = 7,8-dihydrofolate + ADP + phosphate + H(+); (6S)-5,6,7,8-tetrahydrofolyl-(gamma-L-Glu)(n) + L-glutamate + ATP = (6S)-5,6,7,8-tetrahydrofolyl-(gamma-L-Glu)(n+1) + ADP + phosphate + H(+)
Not found in this genome: FolE2 (COG1469), PhoA (COG1785), FolA (COG0262)

Pathway or system: Folate biosynthesis.
